# ABC transporters - Chlamydia serpentis
KEGG pathway csee02010
Organism: Chlamydia serpentis (Prokaryotes > Bacteria > Chlamydiota > Chlamydia)
Genes are placed on KEGG's reference pathway by orthology. The organism may not use every step.
Class: Environmental Information Processing > Membrane transport

Interactions and regulation (reference wiring, genes placed by orthology)
Key: -> activation, -| inhibition, => induced expression, =| repressed expression, --- binding, -+- dissociation, ..> indirect effect, -/- lost interaction, ... state change.
L-Arginine is linked to artJ (relation type not given)
Lipoprotein is linked to the complex of lolD + lolE (relation type not given)
L-Arginine/L-Lysine/L-Histidine is linked to the complex of yecS + artM (relation type not given)
Lipopolysaccharide is linked to the complex of lptB + C10C_0967 [lptG] + C10C_0968 [lptF] (relation type not given)
D-Methionine is linked to the complex of metN2 + metP + metQ (relation type not given)
Oligopeptide is linked to the complex of gsiA_1 + gsiA_2 + oppC + oppB + oppA_1 (relation type not given)
Zinc cation is linked to the complex of C10C_0499 [znuC] + znuB + adcA (relation type not given)
Zinc cation/Manganese/Fe2+ is linked to the complex of C10C_0315 [troB] + mntB_1 + mntB_2 + troA (relation type not given)

Genes
metN2 (C10C_0251): D-methionine transport system ATP-binding protein [K02071]
metP (C10C_0250): D-methionine transport system permease protein [K02072]
metQ (C10C_0249): D-methionine transport system substrate-binding protein [K02073]
lptB (C10C_0694): Lipopolysaccharide export system ATP-binding protein LptB,lipopolysaccharide ABC transporter ATP-binding protein,Uncharacterized ABC-type transport system, ATPase component,urea ABC transporter, ATP-binding protein UrtE,ABC transporter [K06861; EC 7.5.2.5]
C10C_0968: lipopolysaccharide export system permease protein [K07091]
lolE (C10C_0222): lipoprotein-releasing system permease protein [K09808]
lolD (C10C_0221): lipoprotein-releasing system ATP-binding protein [K09810; EC 7.6.2.-]
adcA (C10C_0498): zinc transport system substrate-binding protein [K09815]
znuB (C10C_0500): zinc transport system permease protein [K09816]
C10C_0499: Uncharacterized ABC transporter ATP-binding protein HI_1470,hemin importer ATP-binding subunit,ABC-type phosphate/phosphonate transport system, ATPase component,anchored repeat-type ABC transporter, ATP-binding subunit,ABC transporter [K09817; EC 7.2.2.20]
artJ (C10C_0438): arginine transport system substrate-binding protein [K09996]
gsiA_1 (C10C_0176): oligopeptide transport system ATP-binding protein [K10823]
troA (C10C_0316): manganese/zinc/iron transport system substrate-binding protein [K11707]
mntB_2 (C10C_0314): manganese/zinc/iron transport system permease protein [K11708]
mntB_1 (C10C_0313): manganese/zinc/iron transport system permease protein [K11709]
C10C_0315: Uncharacterized ABC transporter ATP-binding protein HI_1470,manganese/iron transporter ATP-binding protein,ABC-type enterochelin transport system, ATPase component,anchored repeat-type ABC transporter, ATP-binding subunit,ABC transporter [K11710; EC 7.2.2.5]
C10C_0967: lipopolysaccharide export system permease protein [K11720]
oppA_1 (C10C_0171): oligopeptide transport system substrate-binding protein [K15580]
oppB (C10C_0174): oligopeptide transport system permease protein [K15581]
oppC (C10C_0175): oligopeptide transport system permease protein [K15582]
gsiA_2 (C10C_0177): oligopeptide transport system ATP-binding protein [K15583]
yecS (C10C_0168): arginine/lysine/histidine transport system permease protein [K17077]
artM (C10C_0167): Arginine transport ATP-binding protein ArtM,glutamine ABC transporter ATP-binding protein,ABC-type histidine transport system, ATPase component,ectoine/hydroxyectoine ABC transporter, ATP-binding protein EhuA,ABC transporter [K23060; EC 7.4.2.1]
